Organism: Mus musculus
Source: Rat Genome Database disease ontology annotations
Evidence codes: ISO sequence orthology

Genes annotated directly (1):
- Shpk: ISO from OMIM; ISO from ClinVar PMID:25647543

Disease: SEDOHEPTULOKINASE DEFICIENCY
An autosomal recessive inborn error of metabolism characterized by increased urinary erythritol and sedoheptulose. (OMIM)
Identifier: DOID:9001808
Synonyms: ISOLATED SEDOHEPTULOKINASE DEFICIENCY; SHPKD
Parent terms: is a inherited metabolic disorder
